Protein biosynthesis > ribosome biogenesis > small ribosomal subunit (SSU) > SSU processome > pre-40S ribosomal subunit nuclear assembly > assembly factor (UTP11)
Triticum aestivum, MapMan bin assignment (PLAZA 5.0)

Identifier: 17.1.3.2.1.12
Parent bin: Protein biosynthesis > ribosome biogenesis > small ribosomal subunit (SSU) > SSU processome > pre-40S ribosomal subunit nuclear assembly

Genes assigned to this bin (3):
- LOC123071130 (probable U3 small nucleolar RNA-associated protein 11)
- LOC123079496 (probable U3 small nucleolar RNA-associated protein 11)
- LOC123062360 (probable U3 small nucleolar RNA-associated protein 11)
